# Two-component system - Kushneria phosphatilytica
KEGG pathway kuy02020
Organism: Kushneria phosphatilytica (Prokaryotes > Bacteria > other Gammaproteobacteria > Kushneria)
The steps and any description are KEGG's general ones. This genome's genes are matched to them by orthology.
Class: Environmental Information Processing > Signal transduction

Two-component signal transduction systems enable bacteria to sense, respond, and adapt to changes in their environment or in their intracellular state. Each two-component system consists of a sensor protein-histidine kinase (HK) and a response regulator (RR). In the prototypical two-component pathway, the sensor HK phosphorylates its own conserved His residue in response to a signal(s) in the environment. Subsequently, the phosphoryl group of HK is transferred onto a specific Asp residue on the RR. The activated RR can then effect changes in cellular physiology, often by regulating gene expression. Two-component pathways thus often enable cells to sense and respond to stimuli by inducing changes in transcription.

Interactions and regulation (reference wiring, genes placed by orthology)
* Key: -> activation, -| inhibition, => induced expression, =| repressed expression, --- binding, -+- dissociation, ..> indirect effect, -/- lost interaction, ... state change.
* Orthophosphate is linked to phoR (relation type not given)
* phoR -> phoB (phosphorylation)
* Nitrate/Nitrite is linked to FY550_02320 [narX] (relation type not given)
* FY550_02320 [narX] -> narL (phosphorylation)
* narL => FY550_02330 [narG]; narH; narJ; narI
* FY550_03095 [rstB] -> FY550_03090 [rstA] (phosphorylation)
* Copper is linked to FY550_12845 [cusS] (relation type not given)
* FY550_12845 [cusS] -> FY550_12850 [cusR] (phosphorylation)
* FY550_03990 [baeS] -> FY550_03985 [baeR] (phosphorylation)
* FY550_03985 [baeR] =| FY550_10380 [mdtA]; FY550_10385 [mdtB]; FY550_10390 [mdtC]
* L-Noradrenaline/L-Adrenaline -> FY550_04610 [qseC]/FY550_06365 [qseC]
* FY550_04610 [qseC]/FY550_06365 [qseC] -> FY550_04605 [qseB]/FY550_06370 [qseB] (phosphorylation)
* FY550_04605 [qseB]/FY550_06370 [qseB] => FY550_08600 [fliC]/FY550_08605 [fliC]; FY550_08595 [fliA]; motA/FY550_16540 [motA]; flhD; flhC
* Potassium cation -> FY550_05600 [kdpD]
* FY550_05600 [kdpD] -> FY550_05595 [kdpE] (phosphorylation)
* FY550_05595 [kdpE] => kdpA; kdpB; kdpC
* FY550_05695 [tctE]/FY550_10765 [tctE] -> FY550_05700 [tctD]/FY550_10760 [tctD] (phosphorylation)
* FY550_05700 [tctD]/FY550_10760 [tctD] => FY550_04200 [tctA] group (FY550_04200 [tctA], FY550_04680 [tctA], FY550_05715 [tctA], FY550_06120 [tctA], FY550_16305 [tctA]); FY550_04205 [tctB] group (FY550_04205 [tctB], FY550_04675 [tctB], FY550_05710 [tctB], FY550_05830 [tctB], FY550_06125 [tctB], FY550_16300 [tctB]); FY550_04210 [tctC] group (FY550_04210 [tctC], FY550_05705 [tctC], FY550_05835 [tctC], FY550_06130 [tctC], FY550_12230 [tctC])
* Nitrogen is linked to FY550_15430 [glnL] (relation type not given)
* FY550_15430 [glnL] -> FY550_15425 [glnG] (phosphorylation)
* FY550_15425 [glnG] => FY550_10215 [glnA]/FY550_10235 [glnA]/FY550_15445 [glnA]
* FY550_10100 [rpoN] => FY550_09835 [pilA]
* L-Noradrenaline/L-Adrenaline is linked to FY550_04610 [qseC]/FY550_06365 [qseC] (relation type not given)
* FY550_04610 [qseC]/FY550_06365 [qseC] -> FY550_04370 [glrK] (indirect effect)
* FY550_04370 [glrK] -> the complex of glrR + FY550_10100 [rpoN] (phosphorylation)
* the complex of cheA + FY550_08815 [aer] group (FY550_08815 [aer], FY550_07800 [tsr], FY550_11725 [tsr], FY550_16225 [tsr], FY550_00405 [mcp], FY550_00410 [mcp], FY550_01925 [mcp], FY550_03760 [mcp], FY550_03765 [mcp], FY550_04100 [mcp], FY550_04635 [mcp], FY550_11015 [mcp]) + cheW/FY550_04095 [cheW] -> cheY; FY550_08800 [cheB] (phosphorylation)
* FY550_08800 [cheB] -| FY550_08815 [aer] group (demethylation)
* FY550_08810 [cheR] -> FY550_08815 [aer] group (methylation)
* (S)-Malate is linked to FY550_04305 [yufL] (relation type not given)
* FY550_04305 [yufL] -> FY550_04310 [malR]
* FY550_04310 [malR] => FY550_03015 [ME2]; FY550_04300 [maeN]
* FY550_08400 [regB] -> FY550_08405 [regA] (phosphorylation)
* FY550_08405 [regA] => FY550_02295 [cydA]/FY550_14110 [cydA]; cydB
* flgM -| FY550_08595 [fliA]

Genes
* phoR (FY550_16500): phosphate regulon sensor histidine kinase PhoR [K07636; EC 2.7.13.3]
* phoB (FY550_16495): phosphate regulon transcriptional regulatory protein PhoB [K07657]
* FY550_01290: alkaline phosphatase [K01113; EC 3.1.3.1]
* pstS (FY550_03035): phosphate ABC transporter substrate-binding protein PstS [K02040]
* FY550_03095: HAMP domain-containing protein [K07639; EC 2.7.13.3]
* FY550_03090: response regulator [K07661]
* FY550_07540: DegQ family serine endoprotease [K04771; EC 3.4.21.107]
* FY550_03990: HAMP domain-containing protein [K07642; EC 2.7.13.3]
* FY550_03985: response regulator [K07664]
* FY550_10380: MdtA/MuxA family multidrug efflux RND transporter periplasmic adaptor subunit [K07799]
* FY550_10385: multidrug efflux RND transporter permease subunit [K07788]
* FY550_10390: MMPL family transporter [K07789]
* FY550_12845: heavy metal sensor histidine kinase [K07644; EC 2.7.13.3]
* FY550_12850: response regulator [K07665]
* FY550_16000: hydroxyisourate hydrolase [K07127; EC 3.5.2.17]
* msrP (FY550_07140): protein-methionine-sulfoxide reductase catalytic subunit MsrP [K07147; EC 1.8.-.-]
* msrQ (FY550_07145): protein-methionine-sulfoxide reductase heme-binding subunit MsrQ [K17247]
* FY550_04610: HAMP domain-containing protein [K07645; EC 2.7.13.3]
* FY550_06365: HAMP domain-containing protein [K07645; EC 2.7.13.3]
* FY550_04605: response regulator transcription factor [K07666]
* FY550_06370: response regulator [K07666]
* flhD (FY550_08845): flagellar transcriptional regulator FlhD [K02403]
* flhC (FY550_08840): flagellar transcriptional regulator FlhC [K02402]
* FY550_08600: flagellin FliC [K02406]
* FY550_08605: flagellin FliC [K02406]
* FY550_08595: RNA polymerase sigma factor FliA [K02405]
* motA (FY550_08835): flagellar motor stator protein MotA [K02556]
* FY550_16540: chemotaxis protein MotA [K02556]
* FY550_05600: sensor histidine kinase KdpD [K07646; EC 2.7.13.3]
* FY550_05595: response regulator transcription factor [K07667]
* kdpA (FY550_05615): potassium-transporting ATPase subunit KdpA [K01546]
* kdpB (FY550_05610): potassium-transporting ATPase subunit KdpB [K01547; EC 7.2.2.6]
* kdpC (FY550_05605): potassium-transporting ATPase subunit KdpC [K01548]
* FY550_05695: HAMP domain-containing protein [K07649; EC 2.7.13.3]
* FY550_10765: sensor histidine kinase [K07649; EC 2.7.13.3]
* FY550_05700: response regulator transcription factor [K07774]
* FY550_10760: response regulator transcription factor [K07774]
* FY550_04200: hypothetical protein [K07793]
* FY550_04680: tripartite tricarboxylate transporter permease [K07793]
* FY550_05715: tripartite tricarboxylate transporter permease [K07793]
* FY550_06120: tripartite tricarboxylate transporter permease [K07793]
* FY550_16305: tripartite tricarboxylate transporter permease [K07793]
* FY550_04205: tripartite tricarboxylate transporter TctB family protein [K07794]
* FY550_04675: tripartite tricarboxylate transporter [K07794]
* FY550_05710: tripartite tricarboxylate transporter TctB family protein [K07794]
* FY550_05830: tripartite tricarboxylate transporter TctB family protein [K07794]
* FY550_06125: tripartite tricarboxylate transporter TctB family protein [K07794]
* FY550_16300: tripartite tricarboxylate transporter TctB family protein [K07794]
* FY550_04210: tripartite tricarboxylate transporter substrate binding protein [K07795]
* FY550_05705: tripartite tricarboxylate transporter substrate binding protein [K07795]
* FY550_05835: tripartite tricarboxylate transporter substrate binding protein [K07795]
* FY550_06130: tripartite tricarboxylate transporter substrate binding protein [K07795]
* FY550_12230: tripartite tricarboxylate transporter substrate binding protein [K07795]
* dnaA (FY550_00005): chromosomal replication initiator protein DnaA [K02313]
* FY550_04305: GHKL domain-containing protein [K11614; EC 2.7.13.3]
* FY550_04310: response regulator [K11615]
* FY550_03015: NAD-dependent malic enzyme [K00027; EC 1.1.1.38]
* FY550_04300: 2-hydroxycarboxylate transporter family protein [K11616]
* FY550_02320: HAMP domain-containing protein [K07673; EC 2.7.13.3]
* narL (FY550_02315): two-component system response regulator NarL [K07684]
* FY550_02330: nitrate reductase subunit alpha [K00370; EC 1.7.5.1, 1.7.99.-]
* narH (FY550_02340): nitrate reductase subunit beta [K00371; EC 1.7.5.1, 1.7.99.-]
* narI (FY550_02350): respiratory nitrate reductase subunit gamma [K00374; EC 1.7.5.1, 1.7.99.-]
* narJ (FY550_02345): nitrate reductase molybdenum cofactor assembly chaperone [K00373]
* csrA (FY550_04175): carbon storage regulator CsrA [K03563]
* FY550_13095: [protein-PII] uridylyltransferase [K00990; EC 2.7.7.59]
* FY550_15430: nitrogen regulation protein NR(II) [K07708; EC 2.7.13.3]
* FY550_15425: nitrogen regulation protein NR(I) [K07712]
* FY550_10215: glutamine synthetase [K01915; EC 6.3.1.2]
* FY550_10235: glutamine synthetase [K01915; EC 6.3.1.2]
* FY550_15445: glutamate--ammonia ligase [K01915; EC 6.3.1.2]
* FY550_01120: short-chain fatty acid transporter [K02106]
* FY550_01125: acetyl-CoA C-acetyltransferase [K00626; EC 2.3.1.9]
* FY550_04250: acetyl-CoA C-acetyltransferase [K00626; EC 2.3.1.9]
* FY550_10100: RNA polymerase factor sigma-54 [K03092]
* FY550_09835: pilin [K02650]
* FY550_04370: HAMP domain-containing histidine kinase [K07711; EC 2.7.13.3]
* glrR (FY550_04380): two-component system response regulator GlrR [K07715]
* FY550_08810: chemotaxis protein CheR [K00575; EC 2.1.1.80]
* FY550_00405: HAMP domain-containing protein [K03406]
* FY550_00410: HAMP domain-containing protein [K03406]
* FY550_01925: HAMP domain-containing protein [K03406]
* FY550_03760: hypothetical protein [K03406]
* FY550_03765: hypothetical protein [K03406]
* FY550_04100: PAS domain S-box protein [K03406]
* FY550_04635: hypothetical protein [K03406]
* FY550_11015: HAMP domain-containing protein [K03406]
* FY550_07800: HAMP domain-containing protein [K05874]
* FY550_11725: HAMP domain-containing protein [K05874]
* FY550_16225: HAMP domain-containing protein [K05874]
* FY550_08815: PAS domain-containing protein [K03776]
* FY550_04095: hypothetical protein [K03408]
* cheW (FY550_08820): chemotaxis protein CheW [K03408]
* cheA (FY550_08825): chemotaxis protein CheA [K03407; EC 2.7.13.3]
* cheY (FY550_08795): chemotaxis protein CheY [K03413]
* FY550_08800: chemotaxis response regulator protein-glutamate methylesterase [K03412; EC 3.1.1.61, 3.5.1.44]
* FY550_01490: TRAP transporter substrate-binding protein [K11688]
* FY550_01520: DctP family TRAP transporter solute-binding subunit [K11688]
* FY550_01710: TRAP transporter substrate-binding protein [K11688]
* FY550_02530: DctP family TRAP transporter solute-binding subunit [K11688]
* FY550_05260: TRAP transporter substrate-binding protein [K11688]
* FY550_12610: TRAP transporter substrate-binding protein [K11688]
* FY550_15045: TRAP transporter substrate-binding protein [K11688]
* FY550_15675: TRAP transporter substrate-binding protein [K11688]
* FY550_15760: TRAP transporter substrate-binding protein [K11688]
* FY550_01495: TRAP transporter small permease subunit [K11689]
* FY550_01525: TRAP transporter small permease [K11689]
* FY550_01715: TRAP transporter small permease [K11689]
* FY550_02535: TRAP transporter small permease [K11689]
* FY550_05255: TRAP transporter small permease [K11689]
* FY550_12605: TRAP transporter small permease [K11689]
* FY550_15040: TRAP transporter small permease [K11689]
* FY550_15670: TRAP transporter small permease subunit [K11689]
* FY550_15765: TRAP transporter small permease [K11689]
* FY550_01500: TRAP transporter large permease [K11690]
* FY550_01530: TRAP transporter large permease [K11690]
* FY550_01720: TRAP transporter large permease [K11690]
* FY550_02540: TRAP transporter large permease [K11690]
* FY550_05250: TRAP transporter large permease [K11690]
* FY550_12600: TRAP transporter large permease [K11690]
* FY550_15035: TRAP transporter large permease [K11690]
* FY550_15665: TRAP transporter large permease subunit [K11690]
* FY550_15770: TRAP transporter large permease [K11690]
* FY550_08400: HAMP domain-containing histidine kinase [K15011; EC 2.7.13.3]
* FY550_08405: response regulator transcription factor [K15012]
* FY550_02295: cytochrome bd-I ubiquinol oxidase subunit CydA [K00425; EC 7.1.1.7]
* FY550_14110: cytochrome ubiquinol oxidase subunit I [K00425; EC 7.1.1.7]
* cydB (FY550_02290): cytochrome d ubiquinol oxidase subunit II [K00426; EC 7.1.1.7]
* cydB (FY550_14105): cytochrome d ubiquinol oxidase subunit II [K00426; EC 7.1.1.7]
* FY550_12140: TolC family outer membrane protein [K12340]
* FY550_08925: polysaccharide export protein Wza [K01991]
* FY550_07340: low molecular weight phosphotyrosine protein phosphatase [K25307; EC 3.1.3.48]
* FY550_08920: polysaccharide biosynthesis tyrosine autokinase [K16692; EC 2.7.10.3]
* flgM (FY550_08765): flagellar biosynthesis anti-sigma factor FlgM [K02398]
